AMP biosynthesis via de novo pathway in Affinirhizobium straminoryzae

Class: Purine metabolism. Proteins placed by automatic annotation (unreviewed entries).

Sub-pathway: AMP from IMP
Step 1 of 2: adenylosuccinate synthase (EC 6.3.4.4). Genes: purA (FNA46_18700, A0A549T1Z8)
  IMP + L-aspartate + GTP = N(6)-(1,2-dicarboxyethyl)-AMP + GDP + phosphate + 2 H(+) [RHEA:15753]
Step 2 of 2: adenylosuccinate lyase (EC 4.3.2.2). Genes: FNA46_02860 (A0A549TGC1)
  N(6)-(1,2-dicarboxyethyl)-AMP = fumarate + AMP [RHEA:16853]
  (2S)-2-[5-amino-1-(5-phospho-beta-D-ribosyl)imidazole-4-carboxamido]succinate = 5-amino-1-(5-phospho-beta-D-ribosyl)imidazole-4-carboxamide + fumarate [RHEA:23920]
